Photosynthesis > photophosphorylation > photosystem II > photosynthetic acclimation > non-photochemical quenching (NPQ) > qE/qZ-type quenching > xanthophyll cycle
Helianthus annuus, MapMan bin assignment (PLAZA 5.0)

Identifier: 1.1.1.5.3.1.2
Parent bin: Photosynthesis > photophosphorylation > photosystem II > photosynthetic acclimation > non-photochemical quenching (NPQ) > qE/qZ-type quenching
Child terms with annotated genes: Photosynthesis > photophosphorylation > photosystem II > photosynthetic acclimation > non-photochemical quenching (NPQ) > qE/qZ-type quenching > xanthophyll cycle > violaxanthin de-epoxidase (VDE) (1); Photosynthesis > photophosphorylation > photosystem II > photosynthetic acclimation > non-photochemical quenching (NPQ) > qE/qZ-type quenching > xanthophyll cycle > zeaxanthin epoxidase (ZEP) (2)

Photosynthesis > photophosphorylation > photosystem II > photosynthetic acclimation > non-photochemical quenching (NPQ) > qE/qZ-type quenching > xanthophyll cycle > violaxanthin de-epoxidase (VDE) (1):
HanXRQChr13g0406621

Photosynthesis > photophosphorylation > photosystem II > photosynthetic acclimation > non-photochemical quenching (NPQ) > qE/qZ-type quenching > xanthophyll cycle > zeaxanthin epoxidase (ZEP) (2):
HanXRQChr12g0378831 HanXRQChr04g0117341
